Pantothenate and CoA Biosynthesis (SMP0319060, PW324729)

Organism: Vibrio fluvialis PG41
Category: Metabolite Pathway / Metabolic
Propagated by homology from SMP0000848

Summary
The CoA biosynthesis requires compounds from two other pathways: aspartate metabolism and valine biosynthesis. It requires a Beta-Alanine and R-pantoate. The compound (R)-pantoate is generated in two reactions, as shown by the interaction of alpha-ketoisovaleric acid, 5,10 methylene-THF and water through a 3-methyl-2-oxobutanoate hydroxymethyltransferase resulting in a tetrahydrofolic acid and a 2-dehydropantoate. 2-dehydropantoate interacts with hydrogen through a NADPH driven acetohydroxy acid isomeroreductase resulting in the release of NADP and R-pantoate. On the other hand L-aspartic acid interacts with a hydrogen ion and gets decarboxylated through an Aspartate 1- decarboxylase resulting in a carbon dioxide and a Beta-alanine. Beta-alanine and R-pantoate interact with an ATP driven pantothenate synthetase resulting in pyrophosphate, AMP, hydrogen ion and pantothenic acid. Pantothenic acid is phosphorylated through a ATP-driven pantothenate kinase resulting in a ADP, a hydrogen ion and D-4'-Phosphopantothenate. The latter interacts with a CTP and a L-cysteine resulting in a fused 4'phosphopantothenoylcysteine decarboxylase and phosphopantothenoylcysteine synthetase resulting in a hydrogen ion, a pyrophosphate, a CMP and 4-phosphopantothenoylcysteine. The latter compound interacts with a hydrogen ion through a fused 4'-phosphopantothenoylcysteine decarboxylase and phosphopantothenoylcysteine synthetase resulting in the release of carbon dioxide and 4-phosphopantetheine. 4-phosphopantetheine reacts with ATP, hydrogen ion and an phosphopantetheine adenylyltransferase resulting in a release of pyrophosphate, and dephospho-CoA. Dephospho-CoA reacts with an ATP driven dephospho-CoA kinase resulting in a ADP , a hydrogen ion and a Coenzyme A. Dephospho-CoA also reacts with 2-(5''-triphosphoribosyl)-3'-dephosphocoenzyme-A synthase (citG) to form both adenine and 2'-(5-Triphosphoribosyl)-3'-dephospho-CoA. In this pathway, all enzymes are essential for the cell growth. Biosynthetic pathway for producing CoA is same for most organisms (with exception of differences in the functionality of involved enzymes). In plants, every step is catalyzed by monofunctional enzymes instead of biofunctional enzymes.

Compounds and other labels in the diagram
(R)-pantoate; 2'-(5-Triphosphoribosyl)-3'-dephospho-CoA; 2,3-Dihydroxyisovaleric acid; 2-dehydropantoate; 4'-phosphopantetheine; 4'-Phosphopantothenoylcysteine; 5,10-Methylene-THF; Adenine; Adenosine diphosphate; Adenosine monophosphate; Adenosine triphosphate; Aspartate; Carbon dioxide; Coenzyme A; Cytidine monophosphate; Cytidine triphosphate; D-4'-Phosphopantothenate; Dephospho-CoA; Hydrogen Ion; L-Aspartic acid; L-Cysteine; NADP; NADPH; Pantothenic acid; Pyrophosphate; Tetrahydrofolic acid; Water; α-Ketoisovaleric acid; β-Alanine

Reactions among these elements
1. 4'-phosphopantetheine + Adenosine triphosphate + Hydrogen Ion => Pyrophosphate + Dephospho-CoA; enzyme: phosphopantetheine adenylyltransferase
2. Dephospho-CoA + Adenosine triphosphate => Hydrogen Ion + Adenosine diphosphate + Coenzyme A; enzyme: dephospho-CoA kinase
3. β-Alanine + Adenosine triphosphate => Adenosine monophosphate + Pyrophosphate + Hydrogen Ion; enzyme: pantothenate synthetase
4. α-Ketoisovaleric acid + 5,10-Methylene-THF + Water => Tetrahydrofolic acid + 2-dehydropantoate; enzyme: 3-methyl-2-oxobutanoate hydroxymethyltransferase
5. 2-dehydropantoate + NADPH + Hydrogen Ion => NADP + (R)-pantoate; enzyme: 2-dehydropantoate 2-reductase
6. β-Alanine + Adenosine triphosphate + (R)-pantoate => Adenosine monophosphate + Pyrophosphate + Hydrogen Ion + Pantothenic acid; enzyme: pantothenate synthetase